Lipid metabolism > lipid degradation > sphingolipid degradation > sphingosine kinase
Magnolia biondii, MapMan bin assignment (PLAZA 5.0)

Identifier: 5.7.5.3
Parent bin: Lipid metabolism > lipid degradation > sphingolipid degradation

Genes assigned to this bin (1):
- MBI18_g07595_MAGBIO
